MapMan bin: Protein homeostasis > proteolysis > protease inhibitor activities
Species: Spirodela polyrhiza
Database: MapMan bin assignment (PLAZA 5.0)
Identifier: 19.4.6
Parent bin: Protein homeostasis > proteolysis
Child terms with annotated genes: Protein homeostasis > proteolysis > protease inhibitor activities > Kunitz protease inhibitor (9); Protein homeostasis > proteolysis > protease inhibitor activities > PR6 protease inhibitor (16); Protein homeostasis > proteolysis > protease inhibitor activities > Cystatin protease inhibitor (10)

Protein homeostasis > proteolysis > protease inhibitor activities > Kunitz protease inhibitor (9):
- Spipo11G0005600
- Spipo11G0005800
- Spipo11G0020200
- Spipo11G0020300
- Spipo11G0050700
- Spipo11G0050800
- Spipo11G0050900
- Spipo25G0013800
- Spipo25G0014000

Protein homeostasis > proteolysis > protease inhibitor activities > PR6 protease inhibitor (16):
Spipo2G0053300 Spipo2G0054600 Spipo2G0054800 Spipo2G0052800 Spipo2G0053500 Spipo2G0052900 Spipo2G0053000 Spipo2G0054500 Spipo2G0054000 Spipo2G0053600 Spipo2G0054200 Spipo2G0053100 Spipo2G0054300 Spipo2G0054700 Spipo2G0054100 Spipo2G0053400

Protein homeostasis > proteolysis > protease inhibitor activities > Cystatin protease inhibitor (10):
Spipo3G0066400, Spipo9G0036400, Spipo9G0014000, Spipo6G0013000, Spipo2G0074200, Spipo9G0036700, Spipo9G0013800, Spipo9G0036600, Spipo24G0011800, Spipo2G0073600
